One subsystem of Gut microbiome atlas model msp_0670, a genome-scale metabolic model of unclassified Oscillibacter (metagenomic species pangenome msp_0670): 7 reactions.
The model file names no subsystems; reactions are grouped by the subsystem or pathway that their identifiers have in BiGG, VMH, KEGG or MetaCyc, so a group may be only a fragment of its pathway.

1. L-Leucine:2-oxoglutarate aminotransferase, EC 2.6.1.42, 2.6.1.6, 2.6.1.67
   2-Oxoglutarate + L-Leucine <=> L-Glutamate + 4MOP  (cytosol)

2. L-Valine:2-oxoglutarate aminotransferase, EC 2.6.1.42, 2.6.1.6
   2-Oxoglutarate + L-Valine <=> L-Glutamate + 3-Methyl-2-oxobutanoate  (cytosol)

3. L-Isoleucine:2-oxoglutarate aminotransferase, EC 2.6.1.42
   2-Oxoglutarate + L-Isoleucine <=> L-Glutamate + 3MOP  (cytosol)

4. 3-Hydroxyisopentyl-CoA hydro-lyase, EC 4.2.1.17
   3-Hydroxyisovaleryl-CoA => H2O + Dimethylacryloyl-CoA  (cytosol)

5. 3-Methylbutanoyl-CoA:(acceptor) 2,3-oxidoreductase, EC 1.3.99.3, 1.3.99.10
   FADH2 + Dimethylacryloyl-CoA => FAD + Isovaleryl-CoA  (cytosol)

6. (2S,3S)-3-Hydroxy-2-methylbutanoyl-CoA hydro-liase, EC 4.2.1.17
   2-methyl-3-hydroxy-butyryl-CoA <=> H2O + Tiglyl-CoA  (cytosol)

7. (S)-3-Hydroxyisobutyryl-CoA hydro-lyase, EC 4.2.1.17
   H2O + Methacrylyl-CoA <=> (S)-3-Hydroxyisobutyryl-CoA  (cytosol)

Subsystem: Valine, leucine and isoleucine degradation